Galactose metabolism in unclassified Lachnospiraceae (metagenomic species pangenome msp_0397)
Subsystem of Gut microbiome atlas model msp_0397, a genome-scale metabolic model of unclassified Lachnospiraceae (metagenomic species pangenome msp_0397). It holds 19 reactions.
The model file names no subsystems; reactions are grouped by the subsystem or pathway that their identifiers have in BiGG, VMH, KEGG or MetaCyc, so a group may be only a fragment of its pathway.

1. UDPglucose 4-epimerase (rxn00214), EC 5.1.3.2
   UDP-glucose ⇌ UDP-galactose  (cytosol)

2. UDP-D-galactopyranose furanomutase (rxn00358), EC 5.4.99.9
   UDP-galactose ⇌ UDP-D-galacto-1,4-furanose  (cytosol)

3. UDPglucose:alpha-D-galactose-1-phosphate uridylyltransferase (rxn00701), EC 2.7.7.12
   UDP-glucose + D-Galactose 1-phosphate ⇌ UDP-galactose + Glucose-1-phosphate  (cytosol)

4. Galactosylglycerol galactohydrolase (rxn00819), EC 3.2.1.22
   H2O + Galactosylglycerol → Glycerol + Galactose  (cytosol)

5. ATP:D-galactose 1-phosphotransferase (rxn00808), EC 2.7.1.6
   ATP + Galactose → ADP + D-Galactose 1-phosphate  (cytosol)

6. 1-alpha-D-Galactosyl-myo-inositol galactohydrolase (rxn00890), EC 3.2.1.22
   H2O + Galactinol → Galactose + L-Inositol  (cytosol)

7. Epimelibiose galactohydrolase (rxn00977), EC 3.2.1.22
   H2O + Epimelibiose → Galactose + D-Mannose  (cytosol)

8. Melibiitol galactohydrolase (rxn02093), EC 3.2.1.22
   H2O + Melibiitol → Galactose + Sorbitol  (cytosol)

9. D-Galactonate hydro-lyase (rxn02173), EC 4.2.1.6
   D-Galactonate → H2O + 2-Dehydro-3-deoxy-D-galactonate  (cytosol)

10. D-Galactose 6-phosphate ketol-isomerase (rxn02318), EC 5.3.1.26
   6-Phospho-D-galactose ⇌ D-Tagatose 6-phosphate  (cytosol)

11. ATP:D-tagatose-6-phosphate 1-phosphotransferase (rxn02314), EC 2.7.1.11, 2.7.1.144, 2.7.1.145, 2.7.1.56
   ATP + D-Tagatose 6-phosphate → ADP + D-Tagatose 1,6-biphosphate  (cytosol)

12. ITP:D-Tagatose 6-phosphate 1-phosphotransferase (rxn02317), EC 2.7.1.11
   ITP + D-Tagatose 6-phosphate ⇌ IDP + D-Tagatose 1,6-biphosphate  (cytosol)

13. CTP:D-Tagatose 6-phosphate 1-phosphotransferase (rxn02315), EC 2.7.1.11
   CTP + D-Tagatose 6-phosphate → CDP + D-Tagatose 1,6-biphosphate  (cytosol)

14. UTP:D-Tagatose 6-phosphate 1-phosphotransferase (rxn02316), EC 2.7.1.11
   UTP + D-Tagatose 6-phosphate → UDP + D-Tagatose 1,6-biphosphate  (cytosol)

15. a-galactosidase (stachyose) (rxn02596), EC 3.2.1.22
   H2O + Stachyose → Galactose + Melitose  (cytosol)

16. Raffinose galactohydrolase (rxn00818), EC 3.2.1.22
   H2O + Melitose → Sucrose + Galactose  (cytosol)

17. alpha-D-Glucoside glucohydrolase (rxn00575), EC 3.2.1.20, 3.2.1.26, 3.2.1.48
   H2O + Sucrose → D-Glucose + D-Fructose  (cytosol)

18. rxn03838, EC 3.2.1.22
   H2O + Manninotriose → Galactose + Melibiose  (cytosol)

19. alpha-D-Glucoside glucohydrolase (rxn00817), EC 3.2.1.20, 3.2.1.22
   H2O + Melibiose → D-Glucose + Galactose  (cytosol)